Organism: Pyrenophora teres f. teres 0-1. Proteins placed by automatic annotation (unreviewed entries).

Sub-pathway: CTP from UDP
Step 2 of 2: CTP synthase (glutamine hydrolyzing) (EC 6.3.4.2). Genes: PTT_14388 (E3RY30), PTT_15272 (E3RZV3)
  UTP + L-glutamine + ATP + H2O = CTP + L-glutamate + ADP + phosphate + 2 H(+) [RHEA:26426]

Pathway: CTP biosynthesis via de novo pathway (pyrimidine metabolism) in Pyrenophora teres f. teres 0-1.
